A KEGG organism pathway
Organism: Neisseria zalophi (Prokaryotes > Bacteria > Betaproteobacteria > Neisseria)
Genes are placed on KEGG's reference pathway by orthology. The organism may not use every step.
Only part of this genome's gene assignments is listed here.

Reactions
- di-trans,poly-cis-Undecaprenyl diphosphate => di-trans,poly-cis-Undecaprenyl phosphate. di-trans,poly-cis-Undecaprenyl diphosphate + H2O <=> di-trans,poly-cis-Undecaprenyl phosphate + Orthophosphate (R05627, EC 3.6.1.27). Catalysed by undecaprenyl-diphosphatase: D0T92_10950.
- UDP-N-acetyl-alpha-D-glucosamine => UDP-2-acetamido-4-dehydro-2,6-dideoxyglucose. UDP-N-acetyl-alpha-D-glucosamine <=> UDP-2-acetamido-4-dehydro-2,6-dideoxyglucose + H2O (R10266, EC 4.2.1.135). Catalysed by UDP-N-acetylglucosamine 4,6-dehydratase: D0T92_00445.

This pathway is Teichoic acid biosynthesis - Neisseria zalophi.
KEGG pathway nzl00552
Class: Metabolism > Glycan biosynthesis and metabolism

Teichoic acids (TAs) are a class of cell surface glycopolymers found in the cell wall of Gram-positive bacteria. They are anionic polymers consisting of glycerol phosphate (GroP) or ribitol phosphate (RboP) repeat units linked by phosphodiester bonds. There are two types of teichoic acids: wall teichoic acid (WTA), which is attached to peptidoglycan by a disaccharide linkage unit, and lipoteichoic acid (LTA), which is attached to the plasma membrane by the Glc-DAG anchor. The repat units of both WTA and LTA may further be modified by glycosyl residues and/or D-alanine esters, generating structural variations.
